Glycolysis in Streptomyces katrae

Class: Carbohydrate degradation. Proteins placed by automatic annotation (unreviewed entries).

Sub-pathway: D-glyceraldehyde 3-phosphate and glycerone phosphate from D-glucose
Step 2 of 4: glucose-6-phosphate isomerase (EC 5.3.1.9). Genes: pgi (VR44_30475, A0A0F4IXT7)
  alpha-D-glucose 6-phosphate = beta-D-fructose 6-phosphate [RHEA:11816]
Step 3 of 4: diphosphate--fructose-6-phosphate 1-phosphotransferase (EC 2.7.1.90). Genes: pfp (VR44_33435, A0A0F4ISV7)
  beta-D-fructose 6-phosphate + diphosphate = beta-D-fructose 1,6-bisphosphate + phosphate + H(+) [RHEA:13613]
Step 3 of 4: 6-phosphofructokinase (EC 2.7.1.11). Genes: pfkA (VR44_27115, A0A0F4J1Q6), pfkA (VR44_17140, A0A0F4JDW2)
  beta-D-fructose 6-phosphate + ATP = beta-D-fructose 1,6-bisphosphate + ADP + H(+) [RHEA:16109]
Step 4 of 4: fructose-bisphosphate aldolase (EC 4.1.2.13). Genes: VR44_01620 (A0A0F4K0M6)
  beta-D-fructose 1,6-bisphosphate = D-glyceraldehyde 3-phosphate + dihydroxyacetone phosphate [RHEA:14729]

Sub-pathway: D-glyceraldehyde 3-phosphate from glycerone phosphate
Step 1 of 1: triose-phosphate isomerase (EC 5.3.1.1). Genes: tpiA (VR44_30460, A0A0F4IX95)
  D-glyceraldehyde 3-phosphate = dihydroxyacetone phosphate [RHEA:18585]

Sub-pathway: pyruvate from D-glyceraldehyde 3-phosphate
Step 2 of 5: phosphoglycerate kinase (EC 2.7.2.3). Genes: pgk (VR44_30455, A0A0F4IXT0)
  (2R)-3-phosphoglycerate + ATP = (2R)-3-phospho-glyceroyl phosphate + ADP [RHEA:14801]
Step 3 of 5: phosphoglycerate mutase (2,3-diphosphoglycerate-dependent) (EC 5.4.2.11); phosphoglycerate mutase (2,3-diphosphoglycerate-independent) (EC 5.4.2.12). Genes: gpmA (VR44_35475, A0A0F4ISE2)
  (2R)-2-phosphoglycerate = (2R)-3-phosphoglycerate [RHEA:15901]
Step 4 of 5: phosphopyruvate hydratase (EC 4.2.1.11). Genes: eno (VR44_12740, A0A0F4JM71)
  (2R)-2-phosphoglycerate = phosphoenolpyruvate + H2O [RHEA:10164]
Step 5 of 5: pyruvate kinase (EC 2.7.1.40). Genes: VR44_17125 (A0A0F4JCJ9), VR44_06955 (A0A0F4JSS2)
  pyruvate + ATP = phosphoenolpyruvate + ADP + H(+) [RHEA:18157]
